Glycerolipid metabolism - Microcystis sp. MC19
KEGG pathway miq00561
Organism: Microcystis sp. MC19 (Prokaryotes > Bacteria > Cyanobacteriota > Microcystis)
Genes are placed on KEGG's reference pathway by orthology. The organism may not use every step.
Only part of this genome's gene assignments is listed here.
Class: Metabolism > Lipid metabolism

## Reactions
* 1,2-Diacyl-sn-glycerol => 3-D-Glucosyl-1,2-diacylglycerol. UDP-glucose + 1,2-Diacyl-sn-glycerol <=> UDP + 3-D-Glucosyl-1,2-diacylglycerol (R02689, EC 2.4.1.336). Catalysed by 1,2-diacylglycerol 3-beta-glucosyltransferase: B5D77_18650.
* D-Glyceraldehyde <=> D-Glycerate. D-Glyceraldehyde + NAD+ + H2O <=> D-Glycerate + NADH + H+ (R01752, EC 1.2.1.3). Catalysed by aldehyde dehydrogenase (NAD+): B5D77_07320.
* D-Glycerate => 3-Phospho-D-glycerate. ATP + D-Glycerate <=> ADP + 3-Phospho-D-glycerate (R01514, EC 2.7.1.31). Catalysed by D-glycerate 3-kinase: B5D77_22880.
